Cadherin signaling - Alternaria dauci
KEGG pathway adac04519
Organism: Alternaria dauci (Eukaryotes > Fungi > Ascomycetes > Dothideomycetes)
Projected from a reference pathway through KEGG orthologs, so not all of it need apply to this organism.

## Genes
  ACET3X_008740 (96089062): glycogen synthase kinase 3 beta [K03083; EC 2.7.11.26]
  ACET3X_007381 (96087703): mitogen-activated protein kinase 1/3 [K04371; EC 2.7.11.24]
  ACET3X_005581 (96085903): Ras-related C3 botulinum toxin substrate 1 [K04392]
  ACET3X_005185 (96085507): cell division control protein 42 [K04393]
  ACET3X_005771 (96086093): p38 MAP kinase [K04441; EC 2.7.11.24]
  ACET3X_003871 (96084193): Ras homolog gene family, member A [K04513]
  ACET3X_003807 (96084129): actin related protein 2/3 complex, subunit 5 [K05754]
  ACET3X_009204 (96089526): actin related protein 2/3 complex, subunit 4 [K05755]
  ACET3X_008765 (96089087): actin related protein 2/3 complex, subunit 3 [K05756]
  ACET3X_008339 (96088661): actin related protein 2/3 complex, subunit 1A/1B [K05757]
  ACET3X_006551 (96086873): actin related protein 2/3 complex, subunit 2 [K05758]
  ACET3X_005048 (96085370): serine/threonine-protein phosphatase PP1 catalytic subunit [K06269; EC 3.1.3.16]
  ACET3X_005590 (96085912): serine/threonine-protein phosphatase PP1 catalytic subunit [K06269; EC 3.1.3.16]
  ACET3X_007128 (96087450): 14-3-3 protein epsilon [K06630]
  ACET3X_008355 (96088677): 14-3-3 protein epsilon [K06630]
  ACET3X_000646 (96080968): GTPase KRas [K07827]
  ACET3X_002540 (96082862): GTPase KRas [K07827]
  ACET3X_007293 (96087615): GTPase KRas [K07827]
  ACET3X_006580 (96086902): myosin I [K10356]
  ACET3X_002374 (96082696): actin-related protein 2 [K17260]
  ACET3X_009939 (96090261): actin-related protein 3 [K18584]
